Propanoate degradation in Pigmentiphaga aceris

Class: Organic acid metabolism. Proteins placed by automatic annotation (unreviewed entries).

Member: aconitate hydratase (EC 4.2.1.3); 2-methylcitrate dehydratase (EC 4.2.1.79). Genes: FXN63_10010 (A0A5C0AXI7)
  citrate = D-threo-isocitrate [RHEA:10336]
  (2S,3S)-2-methylcitrate = 2-methyl-cis-aconitate + H2O [RHEA:17725]
Member: methylisocitrate lyase (EC 4.1.3.30). Genes: prpB (FXN63_10020, A0A5C0AVB5), prpB (FXN63_13530, A0A5C0AWP4)
  (2S,3R)-3-hydroxybutane-1,2,3-tricarboxylate = pyruvate + succinate [RHEA:16809]
